Organism: Oryza sativa ssp. indica
Source: MapMan bin assignment (PLAZA 5.0)

Genes assigned to this bin (1):
- OsR498G0408076500.01

MapMan bin: Coenzyme metabolism > chlorophyll metabolism > chlorophyll catabolism > 7-hydroxymethyl chlorophyll(ide) a reductase (HCAR)
Identifier: 7.13.2.3
Parent bin: Coenzyme metabolism > chlorophyll metabolism > chlorophyll catabolism
